Organism: Setaria viridis
Source: MapMan bin assignment (PLAZA 5.0)

Genes assigned to this bin (2):
- LOC117856471 (ABC transporter G family member STR2)
- LOC140223086 (ABC transporter G family member STR-like)

MapMan bin: External stimuli response > symbiont > solute transport > lipid transporter (STR)
Identifier: 26.10.4.1
Parent bin: External stimuli response > symbiont > solute transport
